Organism: Roseivivax marinus TCYB24, genome GCF_022410435.1 (Alphaproteobacteria); 8 of 9 orthologous groups of one pathway present.

- SecA, Preprotein translocase subunit SecA (COG0653): LVO79_RS17810 (WP_240092910.1, 911 aa)
- SecB, Preprotein translocase subunit SecB (COG1952): LVO79_RS17005 (WP_240092807.1, 172 aa)
- SecE, Preprotein translocase subunit SecE (COG0690): LVO79_RS12740 (WP_043841995.1, 65 aa)
- SecG, Protein translocase subunit SecG (COG1314): LVO79_RS13710 (WP_043845564.1, 130 aa)
- SecY, Preprotein translocase subunit SecY (COG0201): LVO79_RS03420 (WP_043845722.1, 453 aa)
- Srp, Signal recognition particle GTPase Srp/Ffh (COG0541): LVO79_RS00630 (WP_240093024.1, 502 aa)
- FtsY, Signal recognition particle GTPase FtsY (COG0552): LVO79_RS03080 (WP_240093340.1, 449 aa)
- YidC, Membrane protein insertase Oxa1/YidC/SpoIIIJ (COG0706): LVO79_RS14630 (WP_240092505.1, 634 aa)
Not found in this genome: Oxa1 (COG1422)

Pathway or system: Sec pathway.
